Organism: Kitasatospora atroaurantiaca. Proteins placed by automatic annotation (unreviewed entries).

Sub-pathway: L-kynurenine from L-tryptophan
Step 1 of 2: tryptophan 2,3-dioxygenase (EC 1.13.11.11). Genes: kynA (FB465_1841, A0A561EMK0)
  L-tryptophan + O2 = N-formyl-L-kynurenine [RHEA:24536]

Pathway: L-tryptophan degradation via kynurenine pathway (amino-acid degradation) in Kitasatospora atroaurantiaca.
